IAA biosynthesis VI (via indole-3-acetamide)

Organism: Vicia faba var. faba
Source: Plant Reactome R-VFA-1119388; GO: obsolete indoleacetic acid biosynthetic process via tryptophan (GO:0009848)

Inferred computationally, by protein orthology, from the curated rice pathway; names of forms and residue numbers follow that pathway's proteins.

Part of: Hormone signaling, transport, and metabolism

Steps:

(1) indole acetamide hydrolase/amidase
Reaction: indole-3-acetamide + H2O => IAA + NH3
Takes place in: cytosol
Enzyme or catalyst: Vfaba.Hedin2.R1.3g084960, amidase activity (EC 3.5.1.4)
Where:
  IAA = indole-3-acetic acid

Members (1): Vfaba.Hedin2.R1.3g084960